Pathway: Ribosome - Achromobacter deleyi
KEGG pathway ady03010
Organism: Achromobacter deleyi (Prokaryotes > Bacteria > Betaproteobacteria > Achromobacter)
The steps and any description are KEGG's general ones. This genome's genes are matched to them by orthology.
Class: Genetic Information Processing > Translation

## Genes
rpsA (HLG70_14385): 30S ribosomal protein S1 [K02945]
rpsB (HLG70_09995): 30S ribosomal protein S2 [K02967]
rpsC (HLG70_22025): 30S ribosomal protein S3 [K02982]
rpsD (HLG70_22180): 30S ribosomal protein S4 [K02986]
rpsE (HLG70_22140): 30S ribosomal protein S5 [K02988]
rpsF (HLG70_13900): 30S ribosomal protein S6 [K02990]
rpsG (HLG70_21975): 30S ribosomal protein S7 [K02992]
rpsH (HLG70_22125): 30S ribosomal protein S8 [K02994]
rpsI (HLG70_18780): 30S ribosomal protein S9 [K02996]
rpsJ (HLG70_21990): 30S ribosomal protein S10 [K02946]
rpsK (HLG70_22175): 30S ribosomal protein S11 [K02948]
rpsL (HLG70_21970): 30S ribosomal protein S12 [K02950]
rpsM (HLG70_22170): 30S ribosomal protein S13 [K02952]
rpsN (HLG70_22120): 30S ribosomal protein S14 [K02954]
rpsO (HLG70_16320): 30S ribosomal protein S15 [K02956]
rpsP (HLG70_12630): 30S ribosomal protein S16 [K02959]
rpsQ (HLG70_22040): 30S ribosomal protein S17 [K02961]
rpsR (HLG70_13890): 30S ribosomal protein S18 [K02963]
rpsS (HLG70_22015): 30S ribosomal protein S19 [K02965]
rpsT (HLG70_03215): 30S ribosomal protein S20 [K02968]
rpsU (HLG70_12505): 30S ribosomal protein S21 [K02970]
rplA (HLG70_21915): 50S ribosomal protein L1 [K02863]
rplB (HLG70_22010): 50S ribosomal protein L2 [K02886]
rplC (HLG70_21995): 50S ribosomal protein L3 [K02906]
rplD (HLG70_22000): 50S ribosomal protein L4 [K02926]
rplE (HLG70_22115): 50S ribosomal protein L5 [K02931]
rplF (HLG70_22130): 50S ribosomal protein L6 [K02933]
rplL (HLG70_21925): 50S ribosomal protein L7/L12 [K02935]
rplI (HLG70_13885): 50S ribosomal protein L9 [K02939]
rplJ (HLG70_21920): 50S ribosomal protein L10 [K02864]
rplK (HLG70_21910): 50S ribosomal protein L11 [K02867]
rplM (HLG70_18785): 50S ribosomal protein L13 [K02871]
rplN (HLG70_22105): 50S ribosomal protein L14 [K02874]
rplO (HLG70_22150): 50S ribosomal protein L15 [K02876]
rplP (HLG70_22030): 50S ribosomal protein L16 [K02878]
rplQ (HLG70_22190): 50S ribosomal protein L17 [K02879]
rplR (HLG70_22135): 50S ribosomal protein L18 [K02881]
rplS (HLG70_14245): 50S ribosomal protein L19 [K02884]
rplT (HLG70_12030): 50S ribosomal protein L20 [K02887]
rplU (HLG70_23575): 50S ribosomal protein L21 [K02888]
rplV (HLG70_22020): 50S ribosomal protein L22 [K02890]
rplW (HLG70_22005): 50S ribosomal protein L23 [K02892]
rplX (HLG70_22110): 50S ribosomal protein L24 [K02895]
HLG70_26050: 50S ribosomal protein L25/general stress protein Ctc [K02897]
rpmA (HLG70_23570): 50S ribosomal protein L27 [K02899]
rpmB (HLG70_00165): 50S ribosomal protein L28 [K02902]
rpmC (HLG70_22035): 50S ribosomal protein L29 [K02904]
rpmD (HLG70_22145): 50S ribosomal protein L30 [K02907]
HLG70_14155: type B 50S ribosomal protein L31 [K02909]
rpmF (HLG70_15165): 50S ribosomal protein L32 [K02911]
rpmG (HLG70_00160): 50S ribosomal protein L33 [K02913]
rpmH (HLG70_21650): 50S ribosomal protein L34 [K02914]
rpmI (HLG70_12035): 50S ribosomal protein L35 [K02916]
rpmJ (HLG70_22165): 50S ribosomal protein L36 [K02919]
